Regulon: BGIOSGA003871 targets
Species: Oryza sativa Indica Group
Database: PlantRegMap
Method: promoter scan with the factor's binding motif, no further support

Genes with the motif in their promoter (247):
BGIOSGA000175, BGIOSGA000206, BGIOSGA000472, BGIOSGA000590, BGIOSGA000707, BGIOSGA000799, BGIOSGA001084, BGIOSGA001455, BGIOSGA001517, BGIOSGA001843, BGIOSGA002140, BGIOSGA002427, BGIOSGA002473, BGIOSGA002690, BGIOSGA002761, BGIOSGA002811, BGIOSGA002899, BGIOSGA003249, BGIOSGA003262, BGIOSGA003379, BGIOSGA003546, BGIOSGA003556, BGIOSGA003600, BGIOSGA003618, BGIOSGA003627,
BGIOSGA003643, BGIOSGA003704, BGIOSGA003865, BGIOSGA004614, BGIOSGA004667, BGIOSGA004880, BGIOSGA005006, BGIOSGA005128, BGIOSGA005194, BGIOSGA005356, BGIOSGA005478, BGIOSGA005720, BGIOSGA005759, BGIOSGA005787, BGIOSGA006044, BGIOSGA006060, BGIOSGA006173, BGIOSGA006583, BGIOSGA006594, BGIOSGA006965, BGIOSGA006970, BGIOSGA007099, BGIOSGA007205, BGIOSGA007253, BGIOSGA007260,
BGIOSGA007364, BGIOSGA007455, BGIOSGA007473, BGIOSGA007710, BGIOSGA007813, BGIOSGA008072, BGIOSGA008141, BGIOSGA008416, BGIOSGA008444, BGIOSGA008658, BGIOSGA009002, BGIOSGA009031, BGIOSGA009201, BGIOSGA009295, BGIOSGA009376, BGIOSGA009410, BGIOSGA009727, BGIOSGA009739, BGIOSGA010381, BGIOSGA010383, BGIOSGA010488, BGIOSGA010732, BGIOSGA011037, BGIOSGA011147, BGIOSGA011306,
BGIOSGA011349, BGIOSGA011390, BGIOSGA011488, BGIOSGA011537, BGIOSGA011565, BGIOSGA011699, BGIOSGA012199, BGIOSGA012552, BGIOSGA012648, BGIOSGA013129, BGIOSGA013202, BGIOSGA013489, BGIOSGA013730, BGIOSGA013772, BGIOSGA013805, BGIOSGA013996, BGIOSGA013997, BGIOSGA014090, BGIOSGA014192, BGIOSGA014549, BGIOSGA014693, BGIOSGA014801, BGIOSGA014944, BGIOSGA014972, BGIOSGA015042,
BGIOSGA015312, BGIOSGA015431, BGIOSGA015644, BGIOSGA015920, BGIOSGA015925, BGIOSGA015936, BGIOSGA016013, BGIOSGA016135, BGIOSGA016137, BGIOSGA016483, BGIOSGA016498, BGIOSGA016842, BGIOSGA016872, BGIOSGA016907, BGIOSGA017085, BGIOSGA017411, BGIOSGA017455, BGIOSGA017517, BGIOSGA017552, BGIOSGA017813, BGIOSGA018376, BGIOSGA018596, BGIOSGA018703, BGIOSGA018788, BGIOSGA018824,
BGIOSGA019094, BGIOSGA019190, BGIOSGA019537, BGIOSGA019622, BGIOSGA019776, BGIOSGA020077, BGIOSGA020295, BGIOSGA020616, BGIOSGA020663, BGIOSGA020932, BGIOSGA021288, BGIOSGA021644, BGIOSGA021783, BGIOSGA021968, BGIOSGA022111, BGIOSGA022312, BGIOSGA022316, BGIOSGA022459, BGIOSGA022820, BGIOSGA022950, BGIOSGA023183, BGIOSGA023206, BGIOSGA023244, BGIOSGA023728, BGIOSGA023821,
BGIOSGA024155, BGIOSGA024179, BGIOSGA024526, BGIOSGA024566, BGIOSGA024859, BGIOSGA025007, BGIOSGA025009, BGIOSGA025203, BGIOSGA025224, BGIOSGA025401, BGIOSGA025453, BGIOSGA025498, BGIOSGA025501, BGIOSGA025612, BGIOSGA026007, BGIOSGA026037, BGIOSGA026248, BGIOSGA026262, BGIOSGA026280, BGIOSGA026709, BGIOSGA026786, BGIOSGA027000, BGIOSGA027025, BGIOSGA027382, BGIOSGA027542,
BGIOSGA027705, BGIOSGA027796, BGIOSGA027947, BGIOSGA028212, BGIOSGA028218, BGIOSGA028219, BGIOSGA028290, BGIOSGA028298, BGIOSGA028315, BGIOSGA028346, BGIOSGA028410, BGIOSGA028645, BGIOSGA028720, BGIOSGA029314, BGIOSGA029465, BGIOSGA029657, BGIOSGA029697, BGIOSGA029907, BGIOSGA030014, BGIOSGA030143, BGIOSGA030276, BGIOSGA030411, BGIOSGA030447, BGIOSGA030614, BGIOSGA030845,
BGIOSGA030918, BGIOSGA031031, BGIOSGA031033, BGIOSGA031098, BGIOSGA031113, BGIOSGA031431, BGIOSGA031895, BGIOSGA032491, BGIOSGA032659, BGIOSGA032737, BGIOSGA032917, BGIOSGA033150, BGIOSGA033221, BGIOSGA033227, BGIOSGA033311, BGIOSGA033351, BGIOSGA033445, BGIOSGA033630, BGIOSGA034105, BGIOSGA034225, BGIOSGA034255, BGIOSGA034290, BGIOSGA034422, BGIOSGA034716, BGIOSGA035046,
BGIOSGA035127, BGIOSGA035162, BGIOSGA035201, BGIOSGA035249, BGIOSGA036055, BGIOSGA036141, BGIOSGA036349, BGIOSGA036559, BGIOSGA036611, BGIOSGA036649, BGIOSGA036787, BGIOSGA036921, BGIOSGA037062, BGIOSGA037072, BGIOSGA037134, BGIOSGA037407, BGIOSGA037535, BGIOSGA037746, BGIOSGA037771, BGIOSGA037932, BGIOSGA038653, BGIOSGA039662
